Urea cycle in Pocillopora damicornis

Class: Nitrogen metabolism. Proteins placed by automatic annotation (unreviewed entries).

Sub-pathway: (N(omega)-L-arginino)succinate from L-aspartate and L-citrulline
Step 1 of 1: argininosuccinate synthase (EC 6.3.4.5). Genes: pdam_00010263 (A0A3M6TMR5)
  L-citrulline + L-aspartate + ATP = 2-(N(omega)-L-arginino)succinate + AMP + diphosphate + H(+) [RHEA:10932]

Sub-pathway: L-ornithine and urea from L-arginine
Step 1 of 1: arginase (EC 3.5.3.1). Genes: pdam_00007804 (A0A3M6V4G0)
  L-arginine + H2O = urea + L-ornithine [RHEA:20569]

Not placed at a step:
Other members. Genes: pdam_00018733 (A0A3M6UPR6)
